Pentose phosphate pathway in Tanticharoenia sakaeratensis NBRC 103193

Class: Carbohydrate degradation. Proteins placed by automatic annotation (unreviewed entries).

Sub-pathway: D-ribose 5-phosphate from D-ribulose 5-phosphate (non-oxidative stage)
Step 1 of 1: ribose-5-phosphate isomerase (EC 5.3.1.6). Genes: rpiA (Tasa_017_026, A0A0D6MLF5)
  aldehydo-D-ribose 5-phosphate = D-ribulose 5-phosphate [RHEA:14657]

Sub-pathway: D-glyceraldehyde 3-phosphate and beta-D-fructose 6-phosphate from D-ribose 5-phosphate and D-xylulose 5-phosphate (non-oxidative stage)
Step 2 of 3: transaldolase (EC 2.2.1.2). Genes: tal (Tasa_009_094, A0A0D6MI38), tal (Tasa_017_021, A0A0D6MLE9)
  D-sedoheptulose 7-phosphate + D-glyceraldehyde 3-phosphate = D-erythrose 4-phosphate + beta-D-fructose 6-phosphate [RHEA:17053]

Sub-pathway: D-ribulose 5-phosphate from D-glucose 6-phosphate (oxidative stage)
Step 1 of 3: glucose-6-phosphate dehydrogenase (NADP(+)) (EC 1.1.1.49); glucose-6-phosphate dehydrogenase [NAD(P)(+)] (EC 1.1.1.363). Genes: zwf (Tasa_009_095, A0A0D6MIM7), zwf (Tasa_017_023, A0A0D6ML00), zwf (Tasa_038_104, A0A0D6MPA1)
  D-glucose 6-phosphate + NADP(+) = 6-phospho-D-glucono-1,5-lactone + NADPH + H(+) [RHEA:15841]
Step 2 of 3: 6-phosphogluconolactonase (EC 3.1.1.31). Genes: pgl (Tasa_017_025, A0A0D6MKH4)
  6-phospho-D-glucono-1,5-lactone + H2O = 6-phospho-D-gluconate + H(+) [RHEA:12556]

Not placed at a step:
Other members. Genes: Tasa_017_022 (A0A0D6MKD9)
